EMBL GEMs Burkholderia gladioli ATCC 10248: Reactions with no subsystem
Organism: Burkholderia gladioli ATCC 10248
16 reactions and 17 genes.

1. Alcohol dehydrogenase (propanol), EC 1.1.1.202
   NAD+ + 1-Propanol <=> H+ + NADH + Propanal  (cytosol)
   Genes: WP_036054024.1

2. 4 carboxymuconolactone decarboxylase, EC 4.1.1.44
   4-Carboxymuconolactone => CO2 + H+ + 5-Oxo-4,5-dihydrofuran-2-acetate  (cytosol)
   Genes: WP_036047862.1

3. CYSS2, EC 2.5.1.47
   O-Acetyl-L-serine + Thiosulfate => Acetate + S-Sulfo-L-cysteine  (cytosol)
   Genes: WP_036053687.1

4. 3 hydroxyacyl CoA dehydratase  3 hydroxydodecanoyl CoA
   (S)-3-Hydroxydodecanoyl-CoA <=> H2O + Trans Dodec 2 enoyl CoA  (cytosol)
   Genes: WP_036049005.1 or WP_036050659.1

5. NAD(P)H-flavin oxidoreductase, EC 1.5.1.39
   Reduced FMN + NADP+ => FMN + H+ + NADPH  (cytosol)
   Genes: JKG63_RS32480

6. Glutaredoxin reductase, EC 1.8.4.2
   Glutaredoxin (oxidized) + 2 Reduced glutathione => Glutaredoxin (reduced) + Oxidized glutathione  (cytosol)
   Genes: grxD or grxC

7. Glutathione peroxidase
   Oxidized glutathione + 2 H2O <=> 2 Reduced glutathione + Hydrogen peroxide  (extracellular space)
   Genes: WP_036050850.1

8. 3 hydroxyacyl CoA dehydrogenase  acetoacetyl CoA
   Acetoacetyl-CoA + H+ + NADH <=> NAD+ + S 3 Hydroxybutyryl CoA  (cytosol)
   Genes: JKG63_RS16260 or WP_036050657.1

9. 3 hydroxyacyl CoA dehydratase  3 hydroxybutanoyl CoA
   S 3 Hydroxybutyryl CoA <=> Crotonoyl-CoA + H2O  (cytosol)
   Genes: WP_036049005.1 or WP_036050659.1

10. HOPNTAL3, EC 4.1.3.39
   4-Hydroxy-2-oxopentanoate => Acetaldehyde + Pyruvate  (cytosol)
   Genes: WP_036054762.1

11. 3-ketoacyl-CoA thiolase, EC 2.3.1.9
   3-Oxohexanoyl-CoA + CoA => Acetyl-CoA + Butanoyl-CoA  (cytosol)
   Genes: JKG63_RS17215

12. Hydroxymethylglutaryl CoA synthase (ir), EC 2.3.3.10
   Acetoacetyl-CoA + Acetyl-CoA + H2O => CoA + H+ + Hydroxymethylglutaryl CoA  (cytosol)
   Genes: JKG63_RS27670

13. Phosphoglycerate mutase, EC 5.4.2.12
   3-Phospho-D-glycerate <=> D-Glycerate 2-phosphate  (cytosol)
   Genes: JKG63_RS03135

14. PPGKr, EC 3.1.3.9
   D-Glucose 6-phosphate + H2O => D-Glucose + Phosphate  (cytosol)
   Genes: WP_036057278.1

15. Succinyldiaminopimelate transaminase, EC 2.6.1.17
   L-Glutamate + N-Succinyl-2-L-amino-6-oxoheptanedioate => 2-Oxoglutarate + N-Succinyl-LL-2,6-diaminoheptanedioate  (cytosol)
   Genes: WP_036052237.1

16. Biomass reaction
   0.000215957 10-Formyltetrahydrofolate + 0.497466 L-Alanine + 0.000215957 S-Adenosyl-L-methionine + 0.286451 L-Arginine + 0.233442 L-Asparagine + 0.233442 L-Aspartate + 52.4155 ATP + 0.00504062 Calcium + 0.00504062 Chloride + 0.000557809 CoA + 9.68419e-05 Co2+ + 0.129292 CTP + 0.000686609 Cu2+ + 0.0886878 L-Cysteine + 0.0253397 DATP + 0.0261638 DCTP + 0.0261638 DGTP + 0.0253397 DTTP + 0.000215957 FAD + 0.00650293 Fe2+ + 0.00756142 Fe3+ + 0.254849 L-Glutamine + 0.254849 L-Glutamate + 0.59329 Glycine + 0.208303 GTP + 47.0666 H2O + 0.0917461 L-Histidine + 0.281354 L-Isoleucine + 0.189029 Potassium + 0.436303 L-Leucine + 0.332324 L-Lysine + 0.148832 L-Methionine + 0.00840103 Magnesium + 0.000215957 5,10-Methylenetetrahydrofolate + 0.000669178 Mn2+ + 9.68419e-05 Menaquinol 8 + 0.00177318 NAD+ + 0.000432883 NADP+ + 0.179414 L-Phenylalanine + 0.214074 L-Proline + 0.000215957 Pyridoxal 5'-phosphate + 0.000215957 Riboflavin + 0.208977 L-Serine + 0.004201 Sulfate + 0.000215957 5,6,7,8-Tetrahydrofolate + 0.000215957 Thiamine diphosphate + 0.245675 L-Threonine + 0.0550478 L-Tryptophan + 0.133541 L-Tyrosine + 0.0968419 Undecaprenyl-diphospho-N-acetylmuramoyl-(N-acetylglucosamine)-L-ala-D-glu-meso-2,6-diaminopimeloyl-D-ala-D-ala + 0.139553 UTP + 0.409798 L-Valine + 0.000330231 Zinc => 52.2462 ADP + 52.2462 H+ + 52.242 Phosphate + 0.749462 Diphosphate  (cytosol)

Genes: WP_036054024.1, WP_036047862.1, WP_036053687.1, WP_036049005.1, WP_036050659.1, JKG63_RS32480, grxD, grxC, WP_036050850.1, JKG63_RS16260, WP_036050657.1, JKG63_RS27670, WP_036054762.1, JKG63_RS17215, JKG63_RS03135, WP_036057278.1, WP_036052237.1